2026240.29 (emmamglass/ProbioticsAndWomensHealth): Glycolysis / Gluconeogenesis
Organism: Klebsiella quasivariicola
37 reactions and 112 genes.
The model file names no subsystems; reactions are grouped by the subsystem or pathway that their identifiers have in BiGG, VMH, KEGG or MetaCyc, so a group may be only a fragment of its pathway.
The model names genes by KEGG entries, such as kqv:B8P98_19825. These are probably homologs, not this organism's own genes.

1. Aldose 1-epimerase, EC 5.1.3.3
   D-Glucose ⇌ beta-D-Glucose  (cytosol)
   Genes: kqv:B8P98_19825 or kox:KOX_27405

2. Glucokinase, EC 2.7.1.1, 2.7.1.2
   ATP + beta-D-Glucose ⇌ beta-D-Glucose 6-phosphate + ADP + H+  (cytosol)
   Genes: pbh:AAW51_3022 or caba:SBC2_11180 or pmo:Pmob_0855 or aon:DEH84_11885 or lbn:LBUCD034_2113 or plw:D5F53_09795 or bce:BC0441 or upv:EJN92_03410 or myl:C3E77_01360 or mesm:EJ066_30885 or ppul:RO07_14750 or kqv:B8P98_08030 or rdp:RD2015_3675

3. Salicin 6-phosphate glucohydrolase, EC 3.2.1.86
   Salicin-6P + H2O ⇌ Saligenin + beta-D-Glucose 6-phosphate  (cytosol)
   Genes: kqv:B8P98_12685 or kqv:B8P98_08990 or kqv:B8P98_19365 or kqv:B8P98_16170 or kqv:B8P98_05810 or kqv:B8P98_07325 or kqv:B8P98_15800 or kqv:B8P98_04785 or kqv:B8P98_04135 or sof:NCTC11214_02786 or kqv:B8P98_05900 or kqv:B8P98_00490

4. Arbutin 6-phosphate glucohydrolase, EC 3.2.1.86
   Arbutin-6P + H2O ⇌ Quinol + beta-D-Glucose 6-phosphate  (cytosol)
   Genes: kqv:B8P98_12685 or kqv:B8P98_08990 or kqv:B8P98_19365 or kqv:B8P98_16170 or kqv:B8P98_05810 or kqv:B8P98_07325 or kqv:B8P98_15800 or kqv:B8P98_04785 or kqv:B8P98_04135 or sof:NCTC11214_02786 or kqv:B8P98_05900 or kqv:B8P98_00490

5. Glucose-6-Phosphate Isomerase, EC 5.1.3.15, 5.3.1.9
   D-glucose-6-phosphate ⇌ beta-D-Glucose 6-phosphate  (cytosol)
   Genes: kqv:B8P98_16360 or stek:AXG53_18125 or kva:Kvar_4831

6. Glucose-6-Phosphate Isomerase, EC 5.3.1.9
   beta-D-Glucose 6-phosphate ⇌ D-fructose-6-phosphate  (cytosol)
   Genes: kva:Kvar_4831

7. ALCOHOL-DEHYDROG-RXN, EC 1.1.1.1, 1.1.1.71
   Ethanol + NAD ⇌ Acetaldehyde + NADH + H+  (cytosol)
   Genes: kqv:B8P98_07505 or kqv:B8P98_11405 or kpn:KPN_01853 or paj:PAJ_1939 or reh:H16_B1699 or fla:SY85_15740 or esi:Exig_1536 or kqv:B8P98_12725 or trb:HB776_05105 or rpb:RPB_0946 or gfe:Gferi_05060 or brh:RBRH_00012 or hya:HY04AAS1_1631 or bxe:Bxe_C1266 or kqv:B8P98_27300 or nen:NCHU2750_03280

8. Aldehyde Dehydrogenase, Putative / Antiquitin, Putative, EC 1.2.1.3, 1.2.1.4, 1.2.1.5
   H2O + NADP + Acetaldehyde ⇌ NADPH + Acetate + 2 H+  (cytosol)
   Genes: kqv:B8P98_06250 or rhb:NY08_3164

9. Acetyl-Coa Synthetase, EC 6.2.1.1
   ATP + CoA + Acetate → PPi + AMP + Acetyl-CoA + H+  (cytosol)
   Genes: kqv:B8P98_25820 or hyb:Q5W_03760

10. pyruvate synthase, EC 1.2.7.-, 1.2.7.1
   CoA + Pyruvate + 2 Oxidizedferredoxin ⇌ CO2 + Acetyl-CoA + H+ + 2 Reducedferredoxin  (cytosol)
   Genes: kqv:B8P98_09585 or kvd:KR75_19550

11. Acetate--Coa Ligase (Adp-Forming), EC 6.2.1.13
   ATP + CoA + Acetate ⇌ ADP + Phosphate + Acetyl-CoA  (cytosol)
   Genes: tag:Tagg_0726

12. DIHYDLIPACETRANS-RXN, EC 2.3.1.12
   Acetyl-CoA + Dihydrolipoamide ⇌ CoA + S-Acetyldihydrolipoamide  (cytosol)
   Genes: kvd:KR75_12385

13. 2-(alpha-Hydroxyethyl)thiamine diphosphate:lipoamide, EC 1.2.4.1
   Lipoamide + 2-Hydroxyethyl-ThPP ⇌ TPP + S-Acetyldihydrolipoamide  (cytosol)
   Genes: kqv:B8P98_23135

14. pyruvate dehydrogenase E1 component alpha subunit, EC 1.2.4.1, 2.2.1.6, 4.1.1.1
   Pyruvate + TPP + H+ → CO2 + 2-Hydroxyethyl-ThPP  (cytosol)
   Genes: kqv:B8P98_26985 or kqv:B8P98_00145 or msa:Mycsm_04004 or kqv:B8P98_00150 or kqv:B8P98_23135 or kqv:B8P98_12110 or kqv:B8P98_05725 or kpu:KP1_0899 or kqv:B8P98_23320 or rub:GBA63_11955 or kpo:KPN2242_24355

15. Aldehyde Dehydrogenase, Putative (Aldh), EC 1.2.1.3, 1.2.1.5
   H2O + NAD + Acetaldehyde ⇌ NADH + Acetate + 2 H+  (cytosol)
   Genes: sld:T261_0279

16. Ethanol:Cytochrome C Oxidoreductase, EC 1.1.2.8
   Pyrroloquinoline-quinone + Ethanol → Acetaldehyde + PQQH2  (cytosol)
   Genes: sus:Acid_3122

17. 2-Phospho-D-glycerate 2,3-phosphomutase, EC 5.4.2.1, 5.4.2.11, 5.4.2.12
   3-Phosphoglycerate ⇌ 2-Phospho-D-glycerate  (cytosol)
   Genes: kpu:KP1_5306 or kpn:KPN_00768 or koy:J415_18300 or bco:Bcell_0229 or kqv:B8P98_23850

18. 14-3-2-protein, EC 4.2.1.11
   2-Phospho-D-glycerate ⇌ H2O + Phosphoenolpyruvate  (cytosol)
   Genes: kqv:B8P98_05475 or pfla:Pflav_081640

19. Gtp:Oxaloacetate Carboxy-Lyase (Adding Gtp;Phosphoenolpyruvate-Forming), EC 4.1.1.32
   Oxaloacetate + GTP ⇌ CO2 + GDP + Phosphoenolpyruvate  (cytosol)
   Genes: tbm:BK010_04020 or tbz:BK011_03200

20. ATP:pyruvate 2-O-phosphotransferase, EC 2.7.1.40
   ADP + Phosphoenolpyruvate + H+ ⇌ ATP + Pyruvate  (cytosol)
   Genes: kqv:B8P98_11735 or kqv:B8P98_10475

21. (S)-Lactate:NAD+ oxidoreductase, EC 1.1.1.27
   L-Lactate + NAD ⇌ NADH + Pyruvate + H+  (cytosol)
   Genes: kqv:B8P98_14290 or bpar:BN117_4125

22. ATP:oxaloacetate carboxy-lyase (transphosphorylating), EC 4.1.1.49
   ATP + Oxaloacetate ⇌ ADP + CO2 + Phosphoenolpyruvate  (cytosol)
   Genes: kqv:B8P98_01775 or kqv:B8P98_10980

23. 3-PGK, EC 2.7.2.3
   ATP + 3-Phosphoglycerate ⇌ 1,3-Bisphospho-D-glycerate + ADP  (cytosol)
   Genes: kva:Kvar_0713 or dsd:GD606_04755

24. 3-phosphoglyceraldehyde dehydrogenase, EC 1.2.1.12, 1.2.1.59
   NAD + Phosphate + Glyceraldehyde3-phosphate ⇌ NADH + H+ + 1,3-Bisphospho-D-glycerate  (cytosol)
   Genes: kpn:KPN_01710 or kqu:AVR78_15365 or kqv:B8P98_15085

25. Protein-N(pai)-phosphohistidine:sugar N(pai)-phosphotransferase, EC 2.7.1.69
   Salicin + Protein N-pros-phosphohistidine ⇌ Salicin-6P + Protein histidine  (cytosol)
   Genes: kva:Kvar_1292 or kqv:B8P98_05905

26. Protein-N(pai)-phosphohistidine:sugar N(pai)-phosphotransferase, EC 2.7.1.69
   Protein N-pros-phosphohistidine + ALPHA-D-GLUCOSE ⇌ Protein histidine + 6-O-phosphonato-alpha-D-glucopyranose  (cytosol)
   Genes: kva:Kvar_1292 or kpn:KPN_01512 or kqv:B8P98_21390 or kva:Kvar_3281

27. Protein-N(pai)-phosphohistidine:sugar N(pai)-phosphotransferase, EC 2.7.1.69
   Ursin + Protein N-pros-phosphohistidine ⇌ Arbutin-6P + Protein histidine  (cytosol)
   Genes: kva:Kvar_1292 or kqv:B8P98_05905

28. ATP:alpha-D-glucose 6-phosphotransferase, EC 2.7.1.1, 2.7.1.2
   ATP + ALPHA-D-GLUCOSE ⇌ 6-O-phosphonato-alpha-D-glucopyranose + ADP + H+  (cytosol)
   Genes: pbh:AAW51_3022 or caba:SBC2_11180 or pmo:Pmob_0855 or aon:DEH84_11885 or lbn:LBUCD034_2113 or plw:D5F53_09795 or bce:BC0441 or upv:EJN92_03410 or myl:C3E77_01360 or mesm:EJ066_30885 or ppul:RO07_14750 or kqv:B8P98_08030 or rdp:RD2015_3675

29. RXN-6182, EC 5.3.1.9
   6-O-phosphonato-alpha-D-glucopyranose ⇌ 6-O-phosphonato-beta-D-fructofuranose  (cytosol)
   Genes: kva:Kvar_4831

30. D-fructose 1,6-diphosphatase, EC 3.1.3.11
   H2O + 1,6-di-O-phosphonato-beta-D-fructofuranose ⇌ Phosphate + 6-O-phosphonato-beta-D-fructofuranose  (cytosol)
   Genes: kqv:B8P98_24965 or kpn:KPN_04001

31. 6-phosphofructokinase, EC 2.7.1.11
   ATP + 6-O-phosphonato-beta-D-fructofuranose ⇌ ADP + H+ + 1,6-di-O-phosphonato-beta-D-fructofuranose  (cytosol)
   Genes: kpn:KPN_04223 or kva:Kvar_0553 or kqv:B8P98_11485 or kpm:KPHS_00440

32. 1,6-Diphosphofructose aldolase, EC 4.1.2.13
   1,6-di-O-phosphonato-beta-D-fructofuranose ⇌ Glycerone-phosphate + Glyceraldehyde3-phosphate  (cytosol)
   Genes: dov:DSCO28_33870 or kqv:B8P98_27360 or kqv:B8P98_21820 or kqv:B8P98_09145 or kpn:KPN_03354

33. Triosephosphate Isomerase, EC 5.3.1.1
   Glyceraldehyde3-phosphate ⇌ Glycerone-phosphate  (cytosol)
   Genes: kpn:KPN_01120 or kpu:KP1_5362

34. Itp:Oxaloacetate Carboxy-Lyase (Adding Itp; Phosphoenolpyruvate-Forming), EC 4.1.1.32
   Oxaloacetate + ITP → CO2 + Phosphoenolpyruvate + IDP  (cytosol)
   Genes: tbm:BK010_04020 or tbz:BK011_03200

35. Enzyme N6-(Dihydrolipoyl)Lysine:Nad+ Oxidoreductase; Dihydrolipoyl Dehydrogenase, EC 1.8.1.4
   NAD + Dihydrolipoamide-E ⇌ Enzyme N6-(lipoyl)lysine + NADH + H+  (cytosol)
   Genes: hgi:ABY42_14755 or kpn:KPN_00120

36. Alpha-D-Glucose-1-Phosphate Phosphohydrolase, EC 3.1.3.10
   H2O + Glucose-1-phosphate → Phosphate + ALPHA-D-GLUCOSE  (cytosol)
   Genes: kqv:B8P98_27450 or kqv:B8P98_18130

37. Phosphoglucomutase, EC 5.4.2.2, 5.4.2.5
   Glucose-1-phosphate ⇌ D-glucose-6-phosphate  (cytosol)
   Genes: kpn:KPN_00711 or stur:STURON_00823 or koc:AB185_03430

Genes: kqv:B8P98_19825, kox:KOX_27405, dov:DSCO28_33870, kqv:B8P98_27360, kqv:B8P98_21820, kqv:B8P98_09145, kpn:KPN_03354, kqv:B8P98_07505, kqv:B8P98_11405, kpn:KPN_01853, paj:PAJ_1939, reh:H16_B1699, fla:SY85_15740, esi:Exig_1536, kqv:B8P98_12725, trb:HB776_05105, rpb:RPB_0946, gfe:Gferi_05060, brh:RBRH_00012, hya:HY04AAS1_1631, bxe:Bxe_C1266, kqv:B8P98_27300, nen:NCHU2750_03280, sus:Acid_3122, kpu:KP1_5306, kpn:KPN_00768, koy:J415_18300, bco:Bcell_0229, kqv:B8P98_23850, pbh:AAW51_3022, caba:SBC2_11180, pmo:Pmob_0855, aon:DEH84_11885, lbn:LBUCD034_2113, plw:D5F53_09795, bce:BC0441, upv:EJN92_03410, myl:C3E77_01360, mesm:EJ066_30885, ppul:RO07_14750, kqv:B8P98_08030, rdp:RD2015_3675, kqv:B8P98_26985, kqv:B8P98_00145, msa:Mycsm_04004, kqv:B8P98_00150, kqv:B8P98_23135, kqv:B8P98_12110, kqv:B8P98_05725, kpu:KP1_0899, kqv:B8P98_23320, rub:GBA63_11955, kpo:KPN2242_24355, kva:Kvar_0713, dsd:GD606_04755, kva:Kvar_1292, kpn:KPN_01512, kqv:B8P98_21390, kva:Kvar_3281, kqv:B8P98_05905, kqv:B8P98_25820, hyb:Q5W_03760, tbm:BK010_04020, tbz:BK011_03200, kqv:B8P98_05475, pfla:Pflav_081640, kqv:B8P98_14290, bpar:BN117_4125, hgi:ABY42_14755, kpn:KPN_00120, kqv:B8P98_09585, kvd:KR75_19550, kpn:KPN_01120, kpu:KP1_5362, tag:Tagg_0726, kqv:B8P98_12685, kqv:B8P98_08990, kqv:B8P98_19365, kqv:B8P98_16170, kqv:B8P98_05810, kqv:B8P98_07325, kqv:B8P98_15800, kqv:B8P98_04785, kqv:B8P98_04135, sof:NCTC11214_02786, kqv:B8P98_05900, kqv:B8P98_00490, kpn:KPN_01710, kqu:AVR78_15365, kqv:B8P98_15085, kqv:B8P98_06250, rhb:NY08_3164, kqv:B8P98_27450, kqv:B8P98_18130, kqv:B8P98_24965, kpn:KPN_04001, kqv:B8P98_11735, kqv:B8P98_10475, sld:T261_0279, kqv:B8P98_16360, stek:AXG53_18125, kva:Kvar_4831, kpn:KPN_04223, kva:Kvar_0553, kqv:B8P98_11485, kpm:KPHS_00440, kvd:KR75_12385, kpn:KPN_00711, stur:STURON_00823, koc:AB185_03430, kqv:B8P98_01775, kqv:B8P98_10980